Cell wall biosynthesis in Bacillus licheniformis ERR2230161
Subsystem of AGORA2 Bacillus licheniformis ERR2230161, a genome-scale metabolic model of Bacillus licheniformis ERR2230161, version 2.01. It holds 79 reactions and 36 genes.

- N-Acetyl-beta-D-mannosaminyl-1,4-N-acetyl-D- glucosaminyldiphosphoundecaprenol + 45 CDPglycerol ⇌ 45 CMP + 45 H+ + Prenol-45n teichoic acid in the cytosol. CDP-glycerol polyglycerophosphate glycerophosphotransferase, encoded by ERR2230161.contigs.RAST.CDS.4307 and ERR2230161.contigs.RAST.CDS.4311.
- 45 D-alanine + 45 ATP + Prenol-45n teichoic acid → 45 AMP + 45 H2O + 45 Diphosphate + Prenol-45n teichoic acid-alanine substituted in the cytosol. D-alanine-polyphosphoribitol ligase, encoded by ERR2230161.contigs.RAST.CDS.4608 and ERR2230161.contigs.RAST.CDS.4607 and ERR2230161.contigs.RAST.CDS.4606 and ERR2230161.contigs.RAST.CDS.4609.
- Peptidoglycan polymer (n-1 subunits) + Prenol-45n teichoic acid-alanine substituted ⇌ glycerol teichoic acid (n=45), linked, D-ala substituted + Undecaprenyl phosphate in the cytosol. Teichoic acid D-alanine substituted export, encoded by ERR2230161.contigs.RAST.CDS.4314 and ERR2230161.contigs.RAST.CDS.4313.
- UDP-N-acetyl-alpha-D-glucosamine(2-) + Undecaprenyl phosphate → UMP + Undecaprenyl diphospho N-acetyl-glucosamine in the cytosol. UDP-N-acetylglucosamine:undecaprenylphosphate N-acetylglucosamine -1-phosphate transferase (EC 2.7.8.33), encoded by ERR2230161.contigs.RAST.CDS.4291.
- H2O + 30 UDP-N-acetyl-D-galactosamine(2-) + 30 UDPglucose ⇌ minor teichoic acid (acetylgalactosamine glucose phosphate, n=30) + 30 UDP + 30 UMP in the cytosol. Minor teichoic acid synthesis (n=30), no gene assigned.
- 45 UDP-N-acetyl-D-galactosamine(2-) + 45 UDP-D-glucuronate ⇌ 45 H+ + teichuronic acid (GlcA + GalNac, 45 repeating unit) + 45 UDP + 45 UMP in the cytosol. teichuronic acid n=45 unlinked GalNAc-GlcA repeated, encoded by ERR2230161.contigs.RAST.CDS.4293 and ERR2230161.contigs.RAST.CDS.4295 and ERR2230161.contigs.RAST.CDS.4299 and ERR2230161.contigs.RAST.CDS.4292 and ERR2230161.contigs.RAST.CDS.4298 and ERR2230161.contigs.RAST.CDS.4294.
- UDP-N-acetylmuramoyl-L-alanyl-gamma-D-glutamyl-L-lysyl-D-alanyl-D-alanine + Undecaprenyl phosphate → Undecaprenyl-diphospho-N-acetylmuramoyl-L-alanyl-gamma-D-glutamyl-L-lysyl-D-alanyl-D-alanine + UMP in the cytosol. phospho-N-acetylmuramoyl-pentapeptide-transferase (gamma-glutamate) (EC 2.7.8.13), encoded by ERR2230161.contigs.RAST.CDS.3273.
- Undecaprenyl-diphospho-N-acetylmuramoyl-L-alanyl-gamma-D-glutamyl-L-lysyl-D-alanyl-D-alanine + UDP-N-acetyl-alpha-D-glucosamine(2-) → H+ + Undecaprenyl-diphospho-N-acetylmuramoyl-(N-acetylglucosamine)-L-alanyl-gamma-D-glutamyl-L-lysyl-D-alanyl-D-alanine + UDP in the cytosol. UDP-N-acetylglucosamine-N-acetylmuramyl-(pentapeptide)pyrophosphoryl-undecaprenol N-acetylglucosamine transferase (EC 2.4.1.227), encoded by ERR2230161.contigs.RAST.CDS.3276.
- ATP + Ammonium + Undecaprenyl-diphospho-N-acetylmuramoyl-(N-acetylglucosamine)-L-alanyl-gamma-D-glutamyl-L-lysyl-D-alanyl-D-alanine → ADP + H+ + phosphate + Undecaprenyl-diphospho-N-acetylmuramoyl-(N-acetylglucosamine)-L-alanyl-D-isoglutaminyl-L-lysyl-D-alanyl-D-alanine in the cytosol. glutamine synthetase (uaaGgla) (EC 6.3.1.2), encoded by ERR2230161.contigs.RAST.CDS.1102.
- Undecaprenyl phosphate + UDP-N-acetylmuramoyl-L-alanyl-D-glutamyl-meso-2,6-diaminopimeloyl-D-alanyl-D-alanine → Undecaprenyl-diphospho-N-acetylmuramoyl-L-alanyl-D-glutamyl-meso-2,6-diaminopimeloyl-D-alanyl-D-alanine + UMP in the cytosol. phospho-N-acetylmuramoyl-pentapeptide-transferase (meso-2,6-diaminopimelate) (EC 2.7.8.13), encoded by ERR2230161.contigs.RAST.CDS.3273.
- UDP-N-acetyl-alpha-D-glucosamine(2-) + Undecaprenyl-diphospho-N-acetylmuramoyl-L-alanyl-D-glutamyl-meso-2,6-diaminopimeloyl-D-alanyl-D-alanine → H+ + Undecaprenyl-diphospho-N-acetylmuramoyl-(N-acetylglucosamine)-L-ala-D-glu-meso-2,6-diaminopimeloyl-D-ala-D-ala + UDP in the cytosol. UDP-N-acetylglucosamine-N-acetylmuramyl-(pentapeptide)pyrophosphoryl-undecaprenol N-acetylglucosamine transferase (EC 2.4.1.227), encoded by ERR2230161.contigs.RAST.CDS.3276.
- ATP + Ammonium + Undecaprenyl-diphospho-N-acetylmuramoyl-(N-acetylglucosamine)-L-ala-D-glu-meso-2,6-diaminopimeloyl-D-ala-D-ala → ADP + H+ + phosphate + Undecaprenyl-diphospho-N-acetylmuramoyl-(N-acetylglucosamine)-L-alanyl-D-glutaminyl-meso-2,6-diaminopimeloyl-D-alanyl-D-alanine in the cytosol. glutamine synthetase (uaagmda) (EC 6.3.1.2), encoded by ERR2230161.contigs.RAST.CDS.1102.
- Peptidoglycan polymer (n-1 subunits) + H+ + Undecaprenyl-diphospho-N-acetylmuramoyl-(N-acetylglucosamine)-L-ala-D-glu-meso-2,6-diaminopimeloyl-D-ala-D-ala → Peptidoglycan polymer (n subunits) + CO2 + Undecaprenyl diphosphate in the cytosol. Peptidoglycan subunit synthesis, encoded by ERR2230161.contigs.RAST.CDS.2298 or ERR2230161.contigs.RAST.CDS.2700 or ERR2230161.contigs.RAST.CDS.4496 or ERR2230161.contigs.RAST.CDS.2134.
- H2O + Undecaprenyl diphosphate → H+ + phosphate + Undecaprenyl phosphate in the cytosol. undecaprenyl-diphosphatase (EC 3.6.1.27), encoded by ERR2230161.contigs.RAST.CDS.2336 or ERR2230161.contigs.RAST.CDS.2832.
- Peptidoglycan polymer (n-1 subunits) + Prenol-45n teichoic acid-glucose substituted ⇌ glycerol teichoic acid (n=45), linked, glucose substituted + Undecaprenyl phosphate in the cytosol. Teichoic acid glucose substituted export, encoded by ERR2230161.contigs.RAST.CDS.4314 and ERR2230161.contigs.RAST.CDS.4313.
- Peptidoglycan polymer (n-1 subunits) + Prenol-45n teichoic acid ⇌ glycerol teichoic acid (n=45), linked, unsubstituted + Undecaprenyl phosphate in the cytosol. Teichoic acid unsubstituted export, encoded by ERR2230161.contigs.RAST.CDS.4314 and ERR2230161.contigs.RAST.CDS.4313.
- Prenol-45n teichoic acid + 45 UDPglucose ⇌ 45 H+ + Prenol-45n teichoic acid-glucose substituted + 45 UDP in the cytosol. Polyglycerol-phosphate alpha-glucosyltransferase, encoded by ERR2230161.contigs.RAST.CDS.4310.
- Acetyl-CoA + D-Glucosamine 1-phosphate → N-Acetyl-D-glucosamine 1-phosphate + CoA + H+ in the cytosol. glucosamine-1-phosphate N-acetyltransferase (EC 2.3.1.157), encoded by ERR2230161.contigs.RAST.CDS.326 and ERR2230161.contigs.RAST.CDS.326.
- ATP + Ammonium + Undecaprenyl-diphospho-N-acetylmuramoyl-(N-acetylglucosamine)-L-alanyl-D-glutamyl-L-lysyl-D-alanyl-D-alanine → ADP + H+ + phosphate + Undecaprenyl-diphospho-N-acetylmuramoyl-(N-acetylglucosamine)-L-alanyl-D-glutaminyl-L-lysyl-D-alanyl-D-alanine in the cytosol. glutamine synthetase (uaaAgld) (EC 6.3.1.2), encoded by ERR2230161.contigs.RAST.CDS.1102.
- Glycerol 3-phosphate + fa6coa,Iso-C16:0 CoA Isohexadecanoyl-CoA ⇌ 1-hexadecanoyl-sn-glycerol 3-phosphate + CoA in the cytosol. Hexadecanoyl(palmitoyl)-glycerol-3-phosphate O-acyltransferase, encoded by ERR2230161.contigs.RAST.CDS.3346 and ERR2230161.contigs.RAST.CDS.1035.
- 1,2-Diisoheptadecanoyl-sn-glycerol + UDPglucose ⇌ H+ + Monoglucosyl-1,2 diisoheptadecanoylglycerol + UDP in the cytosol. isoheptadecanoyl-UDP-glucosyltransferase (monoglucosyl), encoded by ERR2230161.contigs.RAST.CDS.2339 or ERR2230161.contigs.RAST.CDS.2090.
- Monoglucosyl-1,2 diisoheptadecanoylglycerol + UDPglucose ⇌ Diglucosyl-1,2 diisoheptadecanoylglycerol + H+ + UDP in the cytosol. isoheptadecanoyl-UDP-glucosyltransferase (diglucosyl), encoded by ERR2230161.contigs.RAST.CDS.2339 or ERR2230161.contigs.RAST.CDS.2090.
- 24 CDPglycerol + Diglucosyl-1,2 diisoheptadecanoylglycerol ⇌ 24 CMP + 24 H+ + Isoheptadecanoyllipoteichoic acid (n=24), linked, unsubstituted in the cytosol. isoheptadecanoyl-lipoteichoic acid synthesis (n=24), linked, unsubstituted (EC 2.7.8.12), encoded by ERR2230161.contigs.RAST.CDS.4311.
- Isoheptadecanoyllipoteichoic acid (n=24), linked, unsubstituted + 24 UDPglucose ⇌ 24 H+ + Isoheptadecanoyllipoteichoic acid (n=24), linked, glucose substituted + 24 UDP in the cytosol. Isoheptadecanoyl-lipoteichoic acid synthesis n=24 linked glucose substituted, encoded by ERR2230161.contigs.RAST.CDS.4310.
- 24 D-alanine + 24 ATP + Isoheptadecanoyllipoteichoic acid (n=24), linked, unsubstituted → 24 AMP + 24 H2O + Isoheptadecanoyllipoteichoic acid (n=24), linked, D-alanine substituted + 24 Diphosphate in the cytosol. Isoheptadecanoyl-lipoteichoic acid synthesis n=24 unlinked D-alanine substituted, encoded by ERR2230161.contigs.RAST.CDS.4609.
- Isoheptadecanoyllipoteichoic acid (n=24), linked, unsubstituted + 24 UDP-N-acetyl-alpha-D-glucosamine(2-) ⇌ 24 H+ + Isoheptadecanoyllipoteichoic acid (n=24), linked, N-acetyl-D-glucosamine + 24 UDP in the cytosol. isoheptadecanoyl-lipoteichoic acid synthesis (n=24), linked, N-acetylglucosamine substituted (EC 2.7.8.-), encoded by ERR2230161.contigs.RAST.CDS.4291.
- 1,2-Diisopentadecanoyl-sn-glycerol + UDPglucose ⇌ H+ + Monoglucosyl-1,2 diisopentadecanoylglycerol + UDP in the cytosol. isopentadecanoyl-UDP-glucosyltransferase (monoglucosyl), encoded by ERR2230161.contigs.RAST.CDS.2339 or ERR2230161.contigs.RAST.CDS.2090.
- Monoglucosyl-1,2 diisopentadecanoylglycerol + UDPglucose ⇌ Diglucosyl-1,2 diisopentadecanoylglycerol + H+ + UDP in the cytosol. isopentadecanoyl-UDP-glucosyltransferase (diglucosyl), encoded by ERR2230161.contigs.RAST.CDS.2339 or ERR2230161.contigs.RAST.CDS.2090.
- 24 CDPglycerol + Diglucosyl-1,2 diisopentadecanoylglycerol ⇌ 24 CMP + 24 H+ + Isopentadecanoyllipoteichoic acid (n=24), linked, unsubstituted in the cytosol. isopentadecanoyl-lipoteichoic acid synthesis (n=24), linked, unsubstituted (EC 2.7.8.12), encoded by ERR2230161.contigs.RAST.CDS.4311.
- Isopentadecanoyllipoteichoic acid (n=24), linked, unsubstituted + 24 UDPglucose ⇌ 24 H+ + Isopentadecanoyllipoteichoic acid (n=24), linked, glucose substituted + 24 UDP in the cytosol. Isopentadecanoyl-lipoteichoic acid synthesis n=24 linked glucose substituted, encoded by ERR2230161.contigs.RAST.CDS.4310.
- 24 D-alanine + 24 ATP + Isopentadecanoyllipoteichoic acid (n=24), linked, unsubstituted → 24 AMP + 24 H2O + Isopentadecanoyllipoteichoic acid (n=24), linked, D-alanine substituted + 24 Diphosphate in the cytosol. Isopentadecanoyl-lipoteichoic acid synthesis n=24 unlinked D-alanine substituted, encoded by ERR2230161.contigs.RAST.CDS.4609.
- Isopentadecanoyllipoteichoic acid (n=24), linked, unsubstituted + 24 UDP-N-acetyl-alpha-D-glucosamine(2-) ⇌ 24 H+ + Isopentadecanoyllipoteichoic acid (n=24), linked, N-acetyl-D-glucosamine + 24 UDP in the cytosol. isopentadecanoyl-lipoteichoic acid synthesis (n=24), linked, N-acetylglucosamine substituted (EC 2.7.8.-), encoded by ERR2230161.contigs.RAST.CDS.4291.
- 1,2-Diisotetradecanoyl-sn-glycerol + UDPglucose ⇌ H+ + Monoglucosyl-1,2 diisotetradecanoylglycerol + UDP in the cytosol. isotetradecanoyl-UDP-glucosyltransferase (monoglucosyl), encoded by ERR2230161.contigs.RAST.CDS.2090 or ERR2230161.contigs.RAST.CDS.2339.
- Monoglucosyl-1,2 diisotetradecanoylglycerol + UDPglucose ⇌ Diglucosyl-1,2 diisotetradecanoylglycerol + H+ + UDP in the cytosol. isotetradecanoyl-UDP-glucosyltransferase (diglucosyl), encoded by ERR2230161.contigs.RAST.CDS.2339 or ERR2230161.contigs.RAST.CDS.2090.
- 24 CDPglycerol + Diglucosyl-1,2 diisotetradecanoylglycerol ⇌ 24 CMP + 24 H+ + Isotetradecanoyllipoteichoic acid (n=24), linked, unsubstituted in the cytosol. isotetradecanoyl-lipoteichoic acid synthesis (n=24), linked, unsubstituted (EC 2.7.8.12), encoded by ERR2230161.contigs.RAST.CDS.4311.
- Isotetradecanoyllipoteichoic acid (n=24), linked, unsubstituted + 24 UDPglucose ⇌ 24 H+ + Isotetradecanoyllipoteichoic acid (n=24), linked, glucose substituted + 24 UDP in the cytosol. Isotetradecanoyl-lipoteichoic acid synthesis n=24 linked glucose substituted, encoded by ERR2230161.contigs.RAST.CDS.4310.
- 24 D-alanine + 24 ATP + Isotetradecanoyllipoteichoic acid (n=24), linked, unsubstituted → 24 AMP + 24 H2O + Isotetradecanoyllipoteichoic acid (n=24), linked, D-alanine substituted + 24 Diphosphate in the cytosol. Isotetradecanoyl-lipoteichoic acid synthesis n=24 unlinked D-alanine substituted, encoded by ERR2230161.contigs.RAST.CDS.4609.
- Isotetradecanoyllipoteichoic acid (n=24), linked, unsubstituted + 24 UDP-N-acetyl-alpha-D-glucosamine(2-) ⇌ 24 H+ + Isotetradecanoyllipoteichoic acid (n=24), linked, N-acetyl-D-glucosamine + 24 UDP in the cytosol. isotetradecanoyl-lipoteichoic acid synthesis (n=24), linked, N-acetylglucosamine substituted (EC 2.7.8.-), encoded by ERR2230161.contigs.RAST.CDS.4291.
- 1,2-Diisohexadecanoyl-sn-glycerol + UDPglucose ⇌ H+ + Monoglucosyl-1,2 diisohexadecanoylglycerol + UDP in the cytosol. isohexadecanoyl-UDP-glucosyltransferase (monoglucosyl), encoded by ERR2230161.contigs.RAST.CDS.2339 or ERR2230161.contigs.RAST.CDS.2090.
- Monoglucosyl-1,2 diisohexadecanoylglycerol + UDPglucose ⇌ Diglucosyl-1,2 diisohexadecanoylglycerol + H+ + UDP in the cytosol. isohexadecanoyl-UDP-glucosyltransferase (diglucosyl), encoded by ERR2230161.contigs.RAST.CDS.2339 or ERR2230161.contigs.RAST.CDS.2090.
- 24 CDPglycerol + Diglucosyl-1,2 diisohexadecanoylglycerol ⇌ 24 CMP + 24 H+ + Isohexadecanoyllipoteichoic acid (n=24), linked, unsubstituted in the cytosol. isohexadecanoyl-lipoteichoic acid synthesis (n=24), linked, unsubstituted (EC 2.7.8.12), encoded by ERR2230161.contigs.RAST.CDS.4311.
- Isohexadecanoyllipoteichoic acid (n=24), linked, unsubstituted + 24 UDPglucose ⇌ 24 H+ + Isohexadecanoyllipoteichoic acid (n=24), linked, glucose substituted + 24 UDP in the cytosol. Isohexadecanoyl-lipoteichoic acid synthesis n=24 linked glucose substituted, encoded by ERR2230161.contigs.RAST.CDS.4310.
- 24 D-alanine + 24 ATP + Isohexadecanoyllipoteichoic acid (n=24), linked, unsubstituted → 24 AMP + 24 H2O + Isohexadecanoyllipoteichoic acid (n=24), linked, D-alanine substituted + 24 Diphosphate in the cytosol. Isohexadecanoyl-lipoteichoic acid synthesis n=24 unlinked D-alanine substituted, encoded by ERR2230161.contigs.RAST.CDS.4609.
- Isohexadecanoyllipoteichoic acid (n=24), linked, unsubstituted + 24 UDP-N-acetyl-alpha-D-glucosamine(2-) ⇌ 24 H+ + Isohexadecanoyllipoteichoic acid (n=24), linked, N-acetyl-D-glucosamine + 24 UDP in the cytosol. isohexadecanoyl-lipoteichoic acid synthesis (n=24), linked, N-acetylglucosamine substituted (EC 2.7.8.-), encoded by ERR2230161.contigs.RAST.CDS.4291.
- 1,2-Diacyl-sn-glycerol (ditetradecanoyl, n-C14:0) + UDPglucose ⇌ H+ + Monoglucosyl-1,2 dimyristoylglycerol + UDP in the cytosol. Myristoyl-UDP-glucosyltransferase monoglucosyl, encoded by ERR2230161.contigs.RAST.CDS.2339 or ERR2230161.contigs.RAST.CDS.2090.
- Monoglucosyl-1,2 dimyristoylglycerol + UDPglucose ⇌ Diglucosyl-1,2 dimyristoylglycerol + H+ + UDP in the cytosol. Myristoyl-UDP-glucosyltransferase diglucosyl, encoded by ERR2230161.contigs.RAST.CDS.2090 or ERR2230161.contigs.RAST.CDS.2339.
- 24 CDPglycerol + Diglucosyl-1,2 dimyristoylglycerol ⇌ 24 CMP + 24 H+ + Myristoyllipoteichoic acid (n=24), linked, unsubstituted in the cytosol. myristoyl-lipoteichoic acid synthesis (n=24), linked, unsubstituted (EC 2.7.8.12), encoded by ERR2230161.contigs.RAST.CDS.4311.
- Myristoyllipoteichoic acid (n=24), linked, unsubstituted + 24 UDPglucose ⇌ 24 H+ + Myristoyllipoteichoic acid (n=24), linked, glucose substituted + 24 UDP in the cytosol. Myristoyl-lipoteichoic acid synthesis n=24 linked glucose substituted, encoded by ERR2230161.contigs.RAST.CDS.4310.
- 24 D-alanine + 24 ATP + Myristoyllipoteichoic acid (n=24), linked, unsubstituted → 24 AMP + 24 H2O + Myristoyllipoteichoic acid (n=24), linked, D-alanine substituted + 24 Diphosphate in the cytosol. Myristoyl-lipoteichoic acid synthesis n=24 unlinked D-alanine substituted, encoded by ERR2230161.contigs.RAST.CDS.4609.
- Myristoyllipoteichoic acid (n=24), linked, unsubstituted + 24 UDP-N-acetyl-alpha-D-glucosamine(2-) ⇌ 24 H+ + Myristoyllipoteichoic acid (n=24), linked, N-acetyl-D-glucosamine + 24 UDP in the cytosol. myristoyl-lipoteichoic acid synthesis (n=24), linked, N-acetylglucosamine substituted (EC 2.7.8.-), encoded by ERR2230161.contigs.RAST.CDS.4291.
- D-Glucosamine 1-phosphate ⇌ D-Glucosamine 6-phosphate in the cytosol. phosphoglucosamine mutase (EC 5.4.2.10), encoded by ERR2230161.contigs.RAST.CDS.480.
- 1,2-Diacyl-sn-glycerol (dihexadecanoyl, n-C16:0) + UDPglucose ⇌ H+ + Monoglucosyl-1,2 dipalmitoylglycerol + UDP in the cytosol. Palmitoyl-UDP-glucosyltransferase monoglucosyl, encoded by ERR2230161.contigs.RAST.CDS.2339 or ERR2230161.contigs.RAST.CDS.2090.
- Monoglucosyl-1,2 dipalmitoylglycerol + UDPglucose ⇌ Diglucosyl-1,2 dipalmitoylglycerol + H+ + UDP in the cytosol. Palmitoyl-UDP-glucosyltransferase diglucosyl, encoded by ERR2230161.contigs.RAST.CDS.2090 or ERR2230161.contigs.RAST.CDS.2339.
- 24 CDPglycerol + Diglucosyl-1,2 dipalmitoylglycerol ⇌ 24 CMP + 24 H+ + Palmitoyllipoteichoic acid (n=24), linked, unsubstituted in the cytosol. palmitoyl-lipoteichoic acid synthesis (n=24), linked, unsubstituted (EC 2.7.8.12), encoded by ERR2230161.contigs.RAST.CDS.4311.
- Palmitoyllipoteichoic acid (n=24), linked, unsubstituted + 24 UDPglucose ⇌ 24 H+ + Palmitoyllipoteichoic acid (n=24), linked, glucose substituted + 24 UDP in the cytosol. Palmitoyl-lipoteichoic acid synthesis n=24 linked glucose substituted, encoded by ERR2230161.contigs.RAST.CDS.4310.
- 24 D-alanine + 24 ATP + Palmitoyllipoteichoic acid (n=24), linked, unsubstituted → 24 AMP + 24 H2O + Palmitoyllipoteichoic acid (n=24), linked, D-alanine substituted + 24 Diphosphate in the cytosol. Palmitoyl-lipoteichoic acid synthesis n=24 unlinked D-alanine substituted, encoded by ERR2230161.contigs.RAST.CDS.4609.
- Palmitoyllipoteichoic acid (n=24), linked, unsubstituted + 24 UDP-N-acetyl-alpha-D-glucosamine(2-) ⇌ 24 H+ + Palmitoyllipoteichoic acid (n=24), linked, N-acetyl-D-glucosamine + 24 UDP in the cytosol. palmitoyl-lipoteichoic acid synthesis (n=24), linked, N-acetylglucosamine substituted (EC 2.7.8.-), encoded by ERR2230161.contigs.RAST.CDS.4291.
- Glycerol 3-phosphate + Stearoyl-CoA (n-C18:0CoA) → 1-octadecanoyl-sn-glycerol 3-phosphate + CoA in the cytosol. Stearoyl-glycerol-3-phosphate O-acyltransferase, encoded by ERR2230161.contigs.RAST.CDS.3346 and ERR2230161.contigs.RAST.CDS.1035.
- 1,2-Diacyl-sn-glycerol (dioctadecanoyl, n-C18:0) + UDPglucose → H+ + Monoglucosyl-1,2 distearoylglycerol + UDP in the cytosol. Stearoyl-UDP-glucosyltransferase monoglucosyl, encoded by ERR2230161.contigs.RAST.CDS.2090 or ERR2230161.contigs.RAST.CDS.2339.
- Monoglucosyl-1,2 distearoylglycerol + UDPglucose → Diglucosyl-1,2 distearoylglycerol + H+ + UDP in the cytosol. Stearoyl-UDP-glucosyltransferase diglucosyl, encoded by ERR2230161.contigs.RAST.CDS.2339 or ERR2230161.contigs.RAST.CDS.2090.
- 24 CDPglycerol + Diglucosyl-1,2 distearoylglycerol ⇌ 24 CMP + 24 H+ + Stearoyllipoteichoic acid (n=24), linked, unsubstituted in the cytosol. stearoyl-lipoteichoic acid synthesis (n=24), linked, unsubstituted (EC 2.7.8.12), encoded by ERR2230161.contigs.RAST.CDS.4311.
- Stearoyllipoteichoic acid (n=24), linked, unsubstituted + 24 UDPglucose ⇌ 24 H+ + Stearoyllipoteichoic acid (n=24), linked, glucose substituted + 24 UDP in the cytosol. Stearoyl-lipoteichoic acsd synthesis n=24 linked glucose substituted, encoded by ERR2230161.contigs.RAST.CDS.4310.
- 24 D-alanine + 24 ATP + Stearoyllipoteichoic acid (n=24), linked, unsubstituted → 24 AMP + 24 H2O + 24 Diphosphate + Stearoyllipoteichoic acid (n=24), linked, D-alanine substituted in the cytosol. Stearoyl-lipoteichoic acid synthesis n=24 unlinked D-alanine substituted, encoded by ERR2230161.contigs.RAST.CDS.4609.
- Stearoyllipoteichoic acid (n=24), linked, unsubstituted + 24 UDP-N-acetyl-alpha-D-glucosamine(2-) ⇌ 24 H+ + Stearoyllipoteichoic acid (n=24), linked, N-acetyl-D-glucosamine + 24 UDP in the cytosol. stearoyl-lipoteichoic acid synthesis (n=24), linked, N-acetylglucosamine substituted (EC 2.7.8.-), encoded by ERR2230161.contigs.RAST.CDS.4291.
- Glycerol 3-phosphate + Tetradecanoyl-CoA (n-C14:0CoA) ⇌ 1-tetradecanoyl-sn-glycerol 3-phosphate + CoA in the cytosol. Tetradecanoyl-CoA(myristoyl)-glycerol-3-phosphate O-acyltransferase, encoded by ERR2230161.contigs.RAST.CDS.1035 and ERR2230161.contigs.RAST.CDS.3346.
- 24 CDPglycerol + Diglucosyl-1,2 dianteisopentadecanoylglycerol ⇌ Anteisopentadecanoyllipoteichoic acid (n=24), linked, unsubstituted + 24 CMP + 24 H+ in the cytosol. anteisopentadecanoyl-lipoteichoic acid synthesis (n=24), linked, unsubstituted (EC 2.7.8.12), encoded by ERR2230161.contigs.RAST.CDS.4311.
- Anteisopentadecanoyllipoteichoic acid (n=24), linked, unsubstituted + 24 UDPglucose ⇌ Anteisopentadecanoyllipoteichoic acid (n=24), linked, glucose substituted + 24 H+ + 24 UDP in the cytosol. Anteisopentadecanoyl-lipoteichoic acid synthesis n=24 linked glucose substituted, encoded by ERR2230161.contigs.RAST.CDS.4310.
- Anteisopentadecanoyllipoteichoic acid (n=24), linked, unsubstituted + 24 D-alanine + 24 ATP → Anteisopentadecanoyllipoteichoic acid (n=24), linked, D-alanine substituted + 24 AMP + 24 H2O + 24 Diphosphate in the cytosol. Anteisopentadecanoyl-lipoteichoic acid synthesis n=24 unlinked D-alanine substituted, encoded by ERR2230161.contigs.RAST.CDS.4609.
- Anteisopentadecanoyllipoteichoic acid (n=24), linked, unsubstituted + 24 UDP-N-acetyl-alpha-D-glucosamine(2-) ⇌ Anteisopentadecanoyllipoteichoic acid (n=24), linked, N-acetyl-D-glucosamine + 24 H+ + 24 UDP in the cytosol. anteisopentadecanoyl-lipoteichoic acid synthesis (n=24), linked, N-acetylglucosamine substituted (EC 2.7.8.-), encoded by ERR2230161.contigs.RAST.CDS.4291.
- 24 CDPglycerol + Diglucosyl-1,2 dianteisoheptadecanoylglycerol ⇌ Anteisoheptadecanoyllipoteichoic acid (n=24), linked, unsubstituted + 24 CMP + 24 H+ in the cytosol. anteisoheptadecanoyl-lipoteichoic acid synthesis (n=24), linked, unsubstituted (EC 2.7.8.12), encoded by ERR2230161.contigs.RAST.CDS.4311.
- Anteisoheptadecanoyllipoteichoic acid (n=24), linked, unsubstituted + 24 UDPglucose ⇌ Anteisoheptadecanoyllipoteichoic acid (n=24), linked, glucose substituted + 24 H+ + 24 UDP in the cytosol. Anteisoheptadecanoyl-lipoteichoic acid synthesis n=24 linked glucose substituted, encoded by ERR2230161.contigs.RAST.CDS.4310.
- Anteisoheptadecanoyllipoteichoic acid (n=24), linked, unsubstituted + 24 D-alanine + 24 ATP → Anteisoheptadecanoyllipoteichoic acid (n=24), linked, D-alanine substituted + 24 AMP + 24 H2O + 24 Diphosphate in the cytosol. Anteisoheptadecanoyl-lipoteichoic acid synthesis n=24 unlinked D-alanine substituted, encoded by ERR2230161.contigs.RAST.CDS.4609.
- Anteisoheptadecanoyllipoteichoic acid (n=24), linked, unsubstituted + 24 UDP-N-acetyl-alpha-D-glucosamine(2-) ⇌ Anteisoheptadecanoyllipoteichoic acid (n=24), linked, N-acetyl-D-glucosamine + 24 H+ + 24 UDP in the cytosol. anteisoheptadecanoyl-lipoteichoic acid synthesis (n=24), linked, N-acetylglucosamine substituted (EC 2.7.8.-), encoded by ERR2230161.contigs.RAST.CDS.4291.
- H+ + NADPH + UDP-N-acetyl-3-O-(1-carboxyvinyl)-D-glucosamine → NADP+ + UDP-N-acetylmuramate in the cytosol. UDP-N-acetylenolpyruvoylglucosamine reductase (EC 1.1.1.158), encoded by ERR2230161.contigs.RAST.CDS.3277.
- L-alanine + ATP + UDP-N-acetylmuramate → ADP + H+ + phosphate + UDP-N-acetylmuramoyl-L-alanine in the cytosol. UDP-N-acetylmuramoyl-L-alanine synthetase (EC 6.3.2.8), encoded by ERR2230161.contigs.RAST.CDS.2503.
- ATP + D-Glutamate + UDP-N-acetylmuramoyl-L-alanine → ADP + H+ + phosphate + UDP-N-acetylmuramoyl-L-alanyl-D-glutamate in the cytosol. UDP-N-acetylmuramoyl-L-alanyl-D-glutamate synthetase (EC 6.3.2.9), encoded by ERR2230161.contigs.RAST.CDS.3274.
- meso-2,6-Diaminoheptanedioate + ATP + UDP-N-acetylmuramoyl-L-alanyl-D-glutamate → ADP + H+ + phosphate + UDP-N-acetylmuramoyl-L-alanyl-D-gamma-glutamyl-meso-2,6-diaminopimelate in the cytosol. UDP-N-acetylmuramoyl-L-alanyl-D-glutamyl-meso-2,6-diaminopimelate synthetase (EC 6.3.2.13), encoded by ERR2230161.contigs.RAST.CDS.3272.
- D-Alanyl-D-alanine + ATP + UDP-N-acetylmuramoyl-L-alanyl-D-gamma-glutamyl-meso-2,6-diaminopimelate → ADP + H+ + phosphate + UDP-N-acetylmuramoyl-L-alanyl-D-glutamyl-meso-2,6-diaminopimeloyl-D-alanyl-D-alanine in the cytosol. UDP-N-acetylmuramoyl-L-alanyl-D-glutamyl-meso-2,6-diaminopimeloyl-D-alanyl-D-alanine synthetase (EC 6.3.2.15), no gene assigned.
- Farnesyl diphosphate + 8 Isopentenyl diphosphate → 8 Diphosphate + Undecaprenyl diphosphate in the cytosol. Undecaprenyl diphosphate synthase (EC 2.5.1.31), encoded by ERR2230161.contigs.RAST.CDS.3410.

Genes: ERR2230161.contigs.RAST.CDS.4291, ERR2230161.contigs.RAST.CDS.4608, ERR2230161.contigs.RAST.CDS.4607, ERR2230161.contigs.RAST.CDS.4606, ERR2230161.contigs.RAST.CDS.4609, ERR2230161.contigs.RAST.CDS.4307, ERR2230161.contigs.RAST.CDS.4311, ERR2230161.contigs.RAST.CDS.326, ERR2230161.contigs.RAST.CDS.1102, ERR2230161.contigs.RAST.CDS.3346, ERR2230161.contigs.RAST.CDS.1035, ERR2230161.contigs.RAST.CDS.2339, ERR2230161.contigs.RAST.CDS.2090, ERR2230161.contigs.RAST.CDS.3273, ERR2230161.contigs.RAST.CDS.2298, ERR2230161.contigs.RAST.CDS.2700, ERR2230161.contigs.RAST.CDS.4496, ERR2230161.contigs.RAST.CDS.2134, ERR2230161.contigs.RAST.CDS.480, ERR2230161.contigs.RAST.CDS.4310, ERR2230161.contigs.RAST.CDS.4314, ERR2230161.contigs.RAST.CDS.4313, ERR2230161.contigs.RAST.CDS.4293, ERR2230161.contigs.RAST.CDS.4295, ERR2230161.contigs.RAST.CDS.4299, ERR2230161.contigs.RAST.CDS.4292, ERR2230161.contigs.RAST.CDS.4298, ERR2230161.contigs.RAST.CDS.4294, ERR2230161.contigs.RAST.CDS.3272, ERR2230161.contigs.RAST.CDS.3276, ERR2230161.contigs.RAST.CDS.3274, ERR2230161.contigs.RAST.CDS.2503, ERR2230161.contigs.RAST.CDS.3277, ERR2230161.contigs.RAST.CDS.2336, ERR2230161.contigs.RAST.CDS.2832, ERR2230161.contigs.RAST.CDS.3410